Nucleotide metabolism > purines > catabolism > allantoate amidohydrolase (AAH)
Saccharum spontaneum, MapMan bin assignment (PLAZA 5.0)

Identifier: 6.1.5.8
Parent bin: Nucleotide metabolism > purines > catabolism

Genes assigned to this bin (6):
Sspon.08G0018940-1B, Sspon.08G0018940-1P, Sspon.08G0018940-4P, Sspon.08G0018940-2C, Sspon.08G0018940-3P, Sspon.08G0018940-2P
